Lipoprotein biosynthesis (diacylglyceryl transfer) in Devosia epidermidihirudinis

Class: Protein modification. Proteins placed by automatic annotation (unreviewed entries).

Member: phosphatidylglycerol--prolipoprotein diacylglyceryl transferase (EC 2.5.1.145). Genes: lgt (WH87_12540, A0A0F5Q8W3)
  L-cysteinyl-[prolipoprotein] + a 1,2-diacyl-sn-glycero-3-phospho-(1'-sn-glycerol) = an S-1,2-diacyl-sn-glyceryl-L-cysteinyl-[prolipoprotein] + sn-glycerol 1-phosphate + H(+) [RHEA:56712]
